L-arginine biosynthesis in Aliidiomarina soli

Class: Amino-acid biosynthesis. Proteins placed by automatic annotation (unreviewed entries).

Sub-pathway: N(2)-acetyl-L-ornithine from L-glutamate
Step 3 of 4: N-acetyl-gamma-glutamyl-phosphate reductase (EC 1.2.1.38). Genes: argC (CWE14_03115, A0A432WMS8)
  N-acetyl-L-glutamate 5-semialdehyde + phosphate + NADP(+) = N-acetyl-L-glutamyl 5-phosphate + NADPH + H(+) [RHEA:21588]
Step 4 of 4: acetylornithine transaminase (EC 2.6.1.11). Genes: argD (CWE14_10640, A0A432WFN8)
  N(2)-acetyl-L-ornithine + 2-oxoglutarate = N-acetyl-L-glutamate 5-semialdehyde + L-glutamate [RHEA:18049]

Sub-pathway: carbamoyl phosphate from bicarbonate
Step 1 of 1: carbamoyl-phosphate synthase (glutamine-hydrolyzing) (EC 6.3.5.5). Genes: carA (CWE14_00470, A0A432WL32)
  hydrogencarbonate + L-glutamine + 2 ATP + H2O = carbamoyl phosphate + L-glutamate + 2 ADP + phosphate + 2 H(+) [RHEA:18633]
  L-glutamine + H2O = L-glutamate + NH4(+) [RHEA:15889]
Step 1 of 1: carbamoyl-phosphate synthase (glutamine-hydrolyzing) (EC 6.3.5.5); carbamoyl-phosphate synthase (ammonia) (EC 6.3.4.16). Genes: carB (CWE14_00475, A0A432WLB2)
  hydrogencarbonate + L-glutamine + 2 ATP + H2O = carbamoyl phosphate + L-glutamate + 2 ADP + phosphate + 2 H(+) [RHEA:18633]
  hydrogencarbonate + NH4(+) + 2 ATP = carbamoyl phosphate + 2 ADP + phosphate + 2 H(+) [RHEA:18029]

Sub-pathway: L-arginine from L-ornithine and carbamoyl phosphate
Step 2 of 3: argininosuccinate synthase (EC 6.3.4.5). Genes: argG (CWE14_03100, A0A432WMG0)
  L-citrulline + L-aspartate + ATP = 2-(N(omega)-L-arginino)succinate + AMP + diphosphate + H(+) [RHEA:10932]
Step 3 of 3: argininosuccinate lyase (EC 4.3.2.1); amino-acid N-acetyltransferase (EC 2.3.1.1). Genes: argH (CWE14_03095, A0A432WMJ1)
  2-(N(omega)-L-arginino)succinate = fumarate + L-arginine [RHEA:24020]
  L-glutamate + acetyl-CoA = N-acetyl-L-glutamate + CoA + H(+) [RHEA:24292]

Not placed at a step:
Other members. Genes: argR (CWE14_14295, A0A432WCM1)
